# P4hb
Organism: Mus musculus (translated from human by orthology)
Modification: phosphorylation
Evidence: text mining, prediction, high-throughput screens or automatic expansion of pathway diagrams; not curated as such by hand; the effect may be indirect
Protein name: Protein disulfide-isomerase

Proteins and sites reported downstream:
- Dnm1l: Ser616 [REACH; PMID 30158524]; Ser622 [REACH; PMID 30158524]